Hydrogen sulfide biosynthesis in Aspergillus luchuensis

Class: Sulfur metabolism. Proteins placed by automatic annotation (unreviewed entries).

Sub-pathway: sulfite from sulfate
Step 1 of 3: sulfate adenylyltransferase (EC 2.7.7.4); adenylyl-sulfate kinase (EC 2.7.1.25). Genes: MET3 (AKAW2_80842S, A0A146FRA6)
  sulfate + ATP + H(+) = adenosine 5'-phosphosulfate + diphosphate [RHEA:18133]
  adenosine 5'-phosphosulfate + ATP = 3'-phosphoadenylyl sulfate + ADP + H(+) [RHEA:24152]
Step 2 of 3: adenylyl-sulfate kinase (EC 2.7.1.25). Genes: MET14 (AKAW2_30714A, A0A7R7W6R0)
  adenosine 5'-phosphosulfate + ATP = 3'-phosphoadenylyl sulfate + ADP + H(+) [RHEA:24152]
